O-antigen building blocks biosynthesis (E. coli) in Penicillium solitum
Subsystem of Psolitum (Penicillium-GEMs), a genome-scale metabolic model of Penicillium solitum. It holds 3 reactions and 3 genes.
The model file names no subsystems; reactions are grouped by the subsystem or pathway that their identifiers have in BiGG, VMH, KEGG or MetaCyc, so a group may be only a fragment of its pathway.

1. no name ENZRXN-17283
   UDP-alpha-D-galactose → UDP-alpha-D-galactofuranose  (CCO-CYTOSOL)
   Genes: PENSP10T00000008940

2. no name ENZRXN-18864
   beta-D-fructofuranose 6-phosphate + L-glutamine ⇌ D-glucosamine 6-phosphate + L-glutamate  (CCO-CYTOSOL)
   Genes: PENSP10T00000004199

3. no name ENZRXNT9-2226
   N-acetyl-alpha-D-glucosamine 1-phosphate + UTP + H+ → UDP-N-acetyl-alpha-D-glucosamine + diphosphate  (CCO-CYTOSOL)
   Genes: PENSP10T00000000949

Genes: PENSP10T00000008940, PENSP10T00000004199, PENSP10T00000000949